# Amino sugar and nucleotide sugar metabolism - Corynebacterium comes
KEGG pathway ccoe00520
Organism: Corynebacterium comes (Prokaryotes > Bacteria > Actinomycetota > Corynebacterium)
The steps and any description are KEGG's general ones. This genome's genes are matched to them by orthology.
Class: Metabolism > Glycan biosynthesis and metabolism

## UDP-MurNAc biosynthesis, Fru-6P => UDP-MurNAc (module M00995, complete in this genome)
Step 1: D-Fructose 6-phosphate => D-Glucosamine 6-phosphate. L-Glutamine + D-Fructose 6-phosphate <=> L-Glutamate + D-Glucosamine 6-phosphate (R00768, EC 2.6.1.16). Catalysed by glutamine---fructose-6-phosphate transaminase (isomerizing): glmS (CETAM_02555).
Step 2: D-Glucosamine 6-phosphate <=> alpha-D-Glucosamine 1-phosphate. alpha-D-Glucosamine 1-phosphate <=> D-Glucosamine 6-phosphate (R02060, EC 5.4.2.10). Catalysed by phosphoglucosamine mutase: glmM (CETAM_02530).
Step 3: alpha-D-Glucosamine 1-phosphate => N-Acetyl-alpha-D-glucosamine 1-phosphate. Acetyl-CoA + alpha-D-Glucosamine 1-phosphate <=> CoA + N-Acetyl-alpha-D-glucosamine 1-phosphate (R05332, EC 2.3.1.157). Catalysed by bifunctional UDP-N-acetylglucosamine pyrophosphorylase / glucosamine-1-phosphate N-acetyltransferase: glmU (CETAM_04120).
Step 4: N-Acetyl-alpha-D-glucosamine 1-phosphate => UDP-N-acetyl-alpha-D-glucosamine. UTP + N-Acetyl-alpha-D-glucosamine 1-phosphate <=> Diphosphate + UDP-N-acetyl-alpha-D-glucosamine (R00416, EC 2.7.7.23). Catalysed by bifunctional UDP-N-acetylglucosamine pyrophosphorylase / glucosamine-1-phosphate N-acetyltransferase: glmU.
Step 5: UDP-N-acetyl-alpha-D-glucosamine => UDP-N-acetyl-3-(1-carboxyvinyl)-D-glucosamine. Phosphoenolpyruvate + UDP-N-acetyl-alpha-D-glucosamine <=> UDP-N-acetyl-3-(1-carboxyvinyl)-D-glucosamine + Orthophosphate (R00660, EC 2.5.1.7). Catalysed by UDP-N-acetylglucosamine 1-carboxyvinyltransferase: murA (CETAM_11060).
Step 6: UDP-N-acetyl-3-(1-carboxyvinyl)-D-glucosamine => UDP-N-acetylmuramate. UDP-N-acetylmuramate + NAD+ <=> UDP-N-acetyl-3-(1-carboxyvinyl)-D-glucosamine + NADH + H+ (R03191, EC 1.3.1.98). Catalysed by UDP-N-acetylmuramate dehydrogenase: murB (CETAM_01805). Alternatively: UDP-N-acetylmuramate + NADP+ <=> UDP-N-acetyl-3-(1-carboxyvinyl)-D-glucosamine + NADPH + H+ (R03192, EC 1.3.1.98). Catalysed by UDP-N-acetylmuramate dehydrogenase: murB.

## UDP-Glc biosynthesis, Glc => UDP-Glc (module M00549, complete in this genome)
Step 1: alpha-D-Glucose => alpha-D-Glucose 6-phosphate. ATP + alpha-D-Glucose <=> ADP + alpha-D-Glucose 6-phosphate (R01786, EC 2.7.1.2). Catalysed by glucokinase: glkA (CETAM_08860). Alternatively: Polyphosphate + alpha-D-Glucose <=> Polyphosphate + alpha-D-Glucose 6-phosphate (R02189, EC 2.7.1.63). Catalysed by polyphosphate glucokinase: ppgK (CETAM_07625).
Step 2: alpha-D-Glucose 6-phosphate <=> D-Glucose 1-phosphate. D-Glucose 1-phosphate <=> alpha-D-Glucose 6-phosphate (R00959, EC 5.4.2.2). Catalysed by phosphoglucomutase: pgm (CETAM_11005).
Step 3: D-Glucose 1-phosphate <=> UDP-glucose. UTP + D-Glucose 1-phosphate <=> Diphosphate + UDP-glucose (R00289, EC 2.7.7.9). Catalysed by UTP--glucose-1-phosphate uridylyltransferase: gtaB (CETAM_03855).

## GDP-Man biosynthesis, Fru-6P => GDP-Man (module M01000, complete in this genome)
Step 1: D-Fructose 6-phosphate <=> D-Mannose 6-phosphate. D-Mannose 6-phosphate <=> D-Fructose 6-phosphate (R00772, EC 5.3.1.8). Catalysed by mannose-6-phosphate isomerase: manA (CETAM_03175).
Step 2: D-Mannose 6-phosphate <=> D-Mannose 1-phosphate (R01818, EC 5.4.2.8). Catalysed by phosphomannomutase: algC (CETAM_03165), CETAM_08345.
Step 3: D-Mannose 1-phosphate <=> GDP-mannose. GTP + D-Mannose 1-phosphate <=> Diphosphate + GDP-mannose (R00885, EC 2.7.7.13). Catalysed by mannose-1-phosphate guanylyltransferase: hddC (CETAM_03145).

## UDP-Galf biosynthesis, UDP-Glc => UDP-Galf (module M01004, complete in this genome)
Step 1: UDP-glucose <=> UDP-alpha-D-galactose (R00291, EC 5.1.3.2). Catalysed by UDP-glucose 4-epimerase: CETAM_01670, galE (CETAM_07680).
Step 2: UDP-alpha-D-galactose <=> UDP-alpha-D-galactofuranose (R00505, EC 5.4.99.9). Catalysed by UDP-galactopyranose mutase: glf (CETAM_12475).

## Further reactions
- UDP-glucose => UDP-glucuronate. UDP-glucose + H2O + 2 NAD+ <=> UDP-glucuronate + 2 NADH + 2 H+ (R00286, EC 1.1.1.22). Catalysed by UDPglucose 6-dehydrogenase: tuaD (CETAM_12240).
- alpha-D-Galactose => alpha-D-Galactose 1-phosphate. ATP + alpha-D-Galactose <=> ADP + alpha-D-Galactose 1-phosphate (R01092, EC 2.7.1.6). Catalysed by galactokinase: CETAM_09140.
- D-Glucosamine 6-phosphate => D-Fructose 6-phosphate. D-Glucosamine 6-phosphate + H2O <=> D-Fructose 6-phosphate + Ammonia (R00765, EC 3.5.99.6). Catalysed by glucosamine-6-phosphate deaminase: nagB (CETAM_11485).
- Chitobiose => N-Acetyl-D-glucosamine. Chitobiose + H2O <=> 2 N-Acetyl-D-glucosamine (R00022, EC 3.2.1.52). Catalysed by beta-N-acetylhexosaminidase: ybbD (CETAM_12265).
- alpha-D-Glucose 6-phosphate <=> beta-D-Fructose 6-phosphate (R02740, EC 5.3.1.9). Catalysed by glucose-6-phosphate isomerase: pgi (CETAM_03695).
- alpha-D-Glucose 6-phosphate <=> D-Fructose 6-phosphate (R13199, EC 5.3.1.9). Catalysed by glucose-6-phosphate isomerase: pgi.
- D-Glucose 1-phosphate <=> ADP-glucose. ATP + D-Glucose 1-phosphate <=> Diphosphate + ADP-glucose (R00948, EC 2.7.7.27). Catalysed by glucose-1-phosphate adenylyltransferase: glgC1 (CETAM_05035), glgC2 (CETAM_12040).
- D-Glucose 1-phosphate => dTDP-glucose. dTTP + D-Glucose 1-phosphate <=> Diphosphate + dTDP-glucose (R02328, EC 2.7.7.24). Catalysed by glucose-1-phosphate thymidylyltransferase: rmlA1 (CETAM_01690).
- UDP-L-arabinose <=> UDP-L-arabinofuranose (R09009, EC 5.4.99.9). Catalysed by UDP-galactopyranose mutase: glf.

## Modules complete in this genome
- UDP-Glc biosynthesis, Glc => UDP-Glc (M00549)
- UDP-GlcNAc biosynthesis, prokaryotes, Fru-6P => UDP-GlcNAc (M00909)
- UDP-MurNAc biosynthesis, Fru-6P => UDP-MurNAc (M00995)
- UDP-Galf biosynthesis, UDP-Glc => UDP-Galf (M01004)
- GDP-Man biosynthesis, Fru-6P => GDP-Man (M01000)
